Pathway: Purine metabolism - Sinorhizobium medicae
KEGG pathway smd00230
Organism: Sinorhizobium medicae (Prokaryotes > Bacteria > Alphaproteobacteria > Sinorhizobium)
Genes are placed on KEGG's reference pathway by orthology. The organism may not use every step.
Class: Metabolism > Nucleotide metabolism

[De novo purine biosynthesis, PRPP + glutamine => IMP (module M00048, complete in this genome)]
1) 5-Phospho-alpha-D-ribose 1-diphosphate + L-Glutamine => 5-Phosphoribosylamine. 5-Phosphoribosylamine + Diphosphate + L-Glutamate <=> L-Glutamine + 5-Phospho-alpha-D-ribose 1-diphosphate + H2O (R01072, EC 2.4.2.14). Catalysed by amidophosphoribosyltransferase: Smed_0727.
2) 5-Phosphoribosylamine => 5'-Phosphoribosylglycinamide. ATP + 5-Phosphoribosylamine + Glycine <=> ADP + Orthophosphate + 5'-Phosphoribosylglycinamide (R04144, EC 6.3.4.13). Catalysed by phosphoribosylamine---glycine ligase: Smed_0471.
3) 5'-Phosphoribosylglycinamide => 5'-Phosphoribosyl-N-formylglycinamide. 10-Formyltetrahydrofolate + 5'-Phosphoribosylglycinamide <=> Tetrahydrofolate + 5'-Phosphoribosyl-N-formylglycinamide (R04325, EC 2.1.2.2). Catalysed by phosphoribosylglycinamide formyltransferase 1: Smed_0791.
4) 5'-Phosphoribosyl-N-formylglycinamide => 2-(Formamido)-N1-(5'-phosphoribosyl)acetamidine. ATP + 5'-Phosphoribosyl-N-formylglycinamide + L-Glutamine + H2O <=> ADP + Orthophosphate + 2-(Formamido)-N1-(5'-phosphoribosyl)acetamidine + L-Glutamate (R04463, EC 6.3.5.3). Catalysed by phosphoribosylformylglycinamidine synthase subunit PurS: Smed_1499; phosphoribosylformylglycinamidine synthase subunit PurQ / glutaminase: Smed_1500; phosphoribosylformylglycinamidine synthase subunit PurL: Smed_1505.
5) 2-(Formamido)-N1-(5'-phosphoribosyl)acetamidine => Aminoimidazole ribotide. ATP + 2-(Formamido)-N1-(5'-phosphoribosyl)acetamidine <=> ADP + Orthophosphate + Aminoimidazole ribotide (R04208, EC 6.3.3.1). Catalysed by phosphoribosylformylglycinamidine cyclo-ligase: Smed_0792.
6) Aminoimidazole ribotide => 5-Carboxyamino-1-(5-phospho-D-ribosyl)imidazole. ATP + Aminoimidazole ribotide + HCO3- <=> ADP + Orthophosphate + 5-Carboxyamino-1-(5-phospho-D-ribosyl)imidazole (R07404, EC 6.3.4.18). Catalysed by 5-(carboxyamino)imidazole ribonucleotide synthase: Smed_2673.
7) 5-Carboxyamino-1-(5-phospho-D-ribosyl)imidazole <=> 1-(5-Phospho-D-ribosyl)-5-amino-4-imidazolecarboxylate (R07405, EC 5.4.99.18). Catalysed by 5-(carboxyamino)imidazole ribonucleotide mutase: Smed_2672.
8) 1-(5-Phospho-D-ribosyl)-5-amino-4-imidazolecarboxylate <=> 1-(5'-Phosphoribosyl)-5-amino-4-(N-succinocarboxamide)-imidazole. ATP + 1-(5-Phospho-D-ribosyl)-5-amino-4-imidazolecarboxylate + L-Aspartate <=> ADP + Orthophosphate + 1-(5'-Phosphoribosyl)-5-amino-4-(N-succinocarboxamide)-imidazole (R04591, EC 6.3.2.6). Catalysed by phosphoribosylaminoimidazole-succinocarboxamide synthase: Smed_1498.
9) 1-(5'-Phosphoribosyl)-5-amino-4-(N-succinocarboxamide)-imidazole <=> 1-(5'-Phosphoribosyl)-5-amino-4-imidazolecarboxamide. 1-(5'-Phosphoribosyl)-5-amino-4-(N-succinocarboxamide)-imidazole <=> Fumarate + 1-(5'-Phosphoribosyl)-5-amino-4-imidazolecarboxamide (R04559, EC 4.3.2.2). Catalysed by adenylosuccinate lyase: Smed_1492.
10) 1-(5'-Phosphoribosyl)-5-amino-4-imidazolecarboxamide => 1-(5'-Phosphoribosyl)-5-formamido-4-imidazolecarboxamide. 10-Formyltetrahydrofolate + 1-(5'-Phosphoribosyl)-5-amino-4-imidazolecarboxamide <=> Tetrahydrofolate + 1-(5'-Phosphoribosyl)-5-formamido-4-imidazolecarboxamide (R04560, EC 2.1.2.3). Catalysed by phosphoribosylaminoimidazolecarboxamide formyltransferase / IMP cyclohydrolase: Smed_3189.
11) 1-(5'-Phosphoribosyl)-5-formamido-4-imidazolecarboxamide <=> IMP. IMP + H2O <=> 1-(5'-Phosphoribosyl)-5-formamido-4-imidazolecarboxamide (R01127, EC 3.5.4.10). Catalysed by phosphoribosylaminoimidazolecarboxamide formyltransferase / IMP cyclohydrolase: Smed_3189.

[Adenine ribonucleotide degradation, AMP => Urate (module M00958, complete in this genome)]
1) AMP => IMP. Reaction R00181. No gene is listed for this step.
2) IMP => Inosine. IMP + H2O <=> Inosine + Orthophosphate (R01126, EC 3.1.3.5). Catalysed by 5'/3'-nucleotidase: Smed_1168; 5'-nucleotidase / UDP-sugar diphosphatase: Smed_2690.
3) From the substrate of step 1: AMP => Adenosine. AMP + H2O <=> Adenosine + Orthophosphate (R00183, EC 3.1.3.5). Catalysed by 5'/3'-nucleotidase: Smed_1168; 5'-nucleotidase / UDP-sugar diphosphatase: Smed_2690.
4) Adenosine => Inosine. Adenosine + H2O <=> Inosine + Ammonia (R01560, EC 3.5.4.4). Catalysed by adenosine deaminase: Smed_3344; purine-nucleoside/S-methyl-5'-thioadenosine phosphorylase / adenosine deaminase: Smed_2254.
5) Inosine <=> Hypoxanthine. Inosine + Orthophosphate <=> Hypoxanthine + alpha-D-Ribose 1-phosphate (R01863, EC 2.4.2.1). Catalysed by purine-nucleoside phosphorylase: Smed_3341; purine-nucleoside/S-methyl-5'-thioadenosine phosphorylase / adenosine deaminase: Smed_2254.
6) Hypoxanthine => Xanthine. Hypoxanthine + NAD+ + H2O <=> Xanthine + NADH + H+ (R01768, EC 1.17.1.4). Catalysed by xanthine dehydrogenase molybdenum-binding subunit: Smed_4003; xanthine dehydrogenase YagR molybdenum-binding subunit: Smed_5354, Smed_4735; xanthine dehydrogenase YagS FAD-binding subunit: Smed_4734; xanthine dehydrogenase small subunit: Smed_4620, Smed_4499; xanthine dehydrogenase large subunit: Smed_4498, Smed_4621; xanthine dehydrogenase YagT iron-sulfur-binding subunit: Smed_4733, Smed_5356.
7) Xanthine => Urate. Xanthine + NAD+ + H2O <=> Urate + NADH + H+ (R02103, EC 1.17.1.4). Catalysed by xanthine dehydrogenase molybdenum-binding subunit: Smed_4003; xanthine dehydrogenase YagR molybdenum-binding subunit: Smed_5354, Smed_4735; xanthine dehydrogenase YagS FAD-binding subunit: Smed_4734; xanthine dehydrogenase small subunit: Smed_4620, Smed_4499; xanthine dehydrogenase large subunit: Smed_4498, Smed_4621; xanthine dehydrogenase YagT iron-sulfur-binding subunit: Smed_4733, Smed_5356.

[Guanine ribonucleotide biosynthesis, IMP => GDP,GTP (module M00050, complete in this genome)]
1) IMP => Xanthosine 5'-phosphate. IMP + NAD+ + H2O <=> Xanthosine 5'-phosphate + NADH + H+ (R01130, EC 1.1.1.205). Catalysed by IMP dehydrogenase: Smed_0379.
2) Xanthosine 5'-phosphate => GMP. ATP + Xanthosine 5'-phosphate + Ammonia <=> AMP + Diphosphate + GMP (R01230, EC 6.3.5.2). Catalysed by GMP synthase (glutamine-hydrolysing): Smed_2971, Smed_3517. Alternatively: ATP + Xanthosine 5'-phosphate + L-Glutamine + H2O <=> AMP + Diphosphate + GMP + L-Glutamate (R01231, EC 6.3.5.2). Catalysed by GMP synthase (glutamine-hydrolysing): Smed_2971, Smed_3517.
3) GMP <=> GDP. ATP + GMP <=> ADP + GDP (R00332, EC 2.7.4.8). Catalysed by guanylate kinase: Smed_0759.
4) GDP <=> GTP. ATP + GDP <=> ADP + GTP (R00330, EC 2.7.4.6). Catalysed by nucleoside-diphosphate kinase: Smed_0775.

[Adenine ribonucleotide biosynthesis, IMP => ADP,ATP (module M00049, complete in this genome)]
1) IMP => N6-(1,2-Dicarboxyethyl)-AMP. GTP + IMP + L-Aspartate <=> GDP + Orthophosphate + N6-(1,2-Dicarboxyethyl)-AMP (R01135, EC 6.3.4.4). Catalysed by adenylosuccinate synthase: Smed_2616.
2) N6-(1,2-Dicarboxyethyl)-AMP => AMP. N6-(1,2-Dicarboxyethyl)-AMP <=> Fumarate + AMP (R01083, EC 4.3.2.2). Catalysed by adenylosuccinate lyase: Smed_1492.
3) AMP <=> ADP. ATP + AMP <=> 2 ADP (R00127, EC 2.7.4.3). Catalysed by adenylate kinase: Smed_1007.
4) ADP <=> ATP. ATP + NDP <=> ADP + Nucleoside triphosphate (R00331, EC 2.7.4.6). Catalysed by nucleoside-diphosphate kinase: Smed_0775.

[Guanine ribonucleotide degradation, GMP => Urate (module M00959, complete in this genome)]
1) GMP => Guanosine. GMP + H2O <=> Guanosine + Orthophosphate (R01227, EC 3.1.3.5). Catalysed by 5'/3'-nucleotidase: Smed_1168; 5'-nucleotidase / UDP-sugar diphosphatase: Smed_2690.
2) Guanosine <=> Guanine. Guanosine + Orthophosphate <=> Guanine + alpha-D-Ribose 1-phosphate (R02147, EC 2.4.2.1). Catalysed by purine-nucleoside phosphorylase: Smed_3341; purine-nucleoside/S-methyl-5'-thioadenosine phosphorylase / adenosine deaminase: Smed_2254.
3) Guanine => Xanthine. Guanine + H2O <=> Xanthine + Ammonia (R01676, EC 3.5.4.3). Catalysed by guanine deaminase: Smed_4625, Smed_4494.
4) Xanthine => Urate. Reaction R02103 (Smed_4003, Smed_5354, Smed_4735, Smed_4734, Smed_4620, Smed_4499, Smed_4498, Smed_4621, Smed_4733, Smed_5356), as in step 7 of module M00958.

[Purine degradation, xanthine => urea (module M00546, partly present)]
1) Xanthine => Urate. Reaction R02103 (Smed_4003, Smed_5354, Smed_4735, Smed_4734, Smed_4620, Smed_4499, Smed_4498, Smed_4621, Smed_4733, Smed_5356), as in step 7 of module M00958.
2) Urate => 5-Hydroxyisourate. Urate + NADH + H+ + Oxygen <=> 5-Hydroxyisourate + NAD+ + H2O (R09514, EC 1.14.13.113). Catalysed by FAD-dependent urate hydroxylase: Smed_3851.
3) 5-Hydroxyisourate => 5-Hydroxy-2-oxo-4-ureido-2,5-dihydro-1H-imidazole-5-carboxylate. 5-Hydroxyisourate + H2O <=> 5-Hydroxy-2-oxo-4-ureido-2,5-dihydro-1H-imidazole-5-carboxylate (R06601, EC 3.5.2.17). Catalysed by 5-hydroxyisourate hydrolase: Smed_4492, Smed_4619.
4) 5-Hydroxy-2-oxo-4-ureido-2,5-dihydro-1H-imidazole-5-carboxylate => (S)-Allantoin. 5-Hydroxy-2-oxo-4-ureido-2,5-dihydro-1H-imidazole-5-carboxylate <=> (S)-Allantoin + CO2 (R06604, EC 4.1.1.97). Catalysed by 2-oxo-4-hydroxy-4-carboxy-5-ureidoimidazoline decarboxylase: Smed_4490.
5) (S)-Allantoin <=> Allantoate. (S)-Allantoin + H2O <=> Allantoate (R02425, EC 3.5.2.5). Catalysed by allantoinase: Smed_4489, Smed_4618.
6) Allantoate <=> Urea. Reaction R02422. No gene is listed for this step.

[Deoxyribonucleotide biosynthesis, ADP/GDP/CDP/UDP => dATP/dGTP/dCTP/dUTP (module M00053, partly present)]
1) ADP => dADP. dADP + Thioredoxin disulfide + H2O <=> Thioredoxin + ADP (R02017, EC 1.17.4.1). Catalysed by ribonucleoside-diphosphate reductase alpha chain: Smed_1233.
2) dADP <=> dATP. ATP + dADP <=> ADP + dATP (R01137, EC 2.7.4.6). Catalysed by nucleoside-diphosphate kinase: Smed_0775.
3) New starting compound: GDP => dGDP. dGDP + Thioredoxin disulfide + H2O <=> GDP + Thioredoxin (R02019, EC 1.17.4.1). Catalysed by ribonucleoside-diphosphate reductase alpha chain: Smed_1233.
4) dGDP <=> dGTP. ATP + dGDP <=> ADP + dGTP (R01857, EC 2.7.4.6). Catalysed by nucleoside-diphosphate kinase: Smed_0775.
5) New starting compound: CDP => dCDP. dCDP + Thioredoxin disulfide + H2O <=> Thioredoxin + CDP (R02024, EC 1.17.4.1). Catalysed by ribonucleoside-diphosphate reductase alpha chain: Smed_1233.
6) dCDP => dCTP. ATP + dCDP <=> ADP + dCTP (R02326, EC 2.7.4.6). Catalysed by nucleoside-diphosphate kinase: Smed_0775.
7) New starting compound: UDP => dUDP. dUDP + Thioredoxin disulfide + H2O <=> Thioredoxin + UDP (R02018, EC 1.17.4.1). Catalysed by ribonucleoside-diphosphate reductase alpha chain: Smed_1233.
8) dUDP => dUTP. ATP + dUDP <=> ADP + dUTP (R02331, EC 2.7.4.6). Catalysed by nucleoside-diphosphate kinase: Smed_0775.

[Further reactions]
* D-Ribose 5-phosphate => 5-Phospho-alpha-D-ribose 1-diphosphate. ATP + D-Ribose 5-phosphate <=> AMP + 5-Phospho-alpha-D-ribose 1-diphosphate (R01049, EC 2.7.6.1). Catalysed by ribose-phosphate pyrophosphokinase: Smed_2257.
* 1-(5'-Phosphoribosyl)-5-amino-4-imidazolecarboxamide <=> 5-Amino-4-imidazolecarboxyamide. 1-(5'-Phosphoribosyl)-5-amino-4-imidazolecarboxamide + Diphosphate <=> 5-Amino-4-imidazolecarboxyamide + 5-Phospho-alpha-D-ribose 1-diphosphate (R04378, EC 2.4.2.7). Catalysed by adenine phosphoribosyltransferase: Smed_2270.
* AMP => Adenine. AMP + H2O <=> Adenine + D-Ribose 5-phosphate (R00182, EC 3.2.2.4). Catalysed by AMP nucleosidase: Smed_0658.
* Adenine => Hypoxanthine. Adenine + H2O <=> Hypoxanthine + Ammonia (R01244, EC 3.5.4.2). Catalysed by adenine deaminase: Smed_4610, Smed_5275, Smed_5277, Smed_2318.
* Hypoxanthine => IMP. IMP + Diphosphate <=> Hypoxanthine + 5-Phospho-alpha-D-ribose 1-diphosphate (R01132, EC 2.4.2.8). Catalysed by hypoxanthine phosphoribosyltransferase: Smed_2541.
* Adenine <=> Deoxyadenosine. Deoxyadenosine + Orthophosphate <=> Adenine + 2-Deoxy-D-ribose 1-phosphate (R02557, EC 2.4.2.1). Catalysed by purine-nucleoside phosphorylase: Smed_3341.
* dAMP <=> dADP. ATP + dAMP <=> ADP + dADP (R01547, EC 2.7.4.3). Catalysed by adenylate kinase: Smed_1007.
* dAMP <=> Deoxyadenosine. dAMP + H2O <=> Deoxyadenosine + Orthophosphate (R02088, EC 3.1.3.5, 3.1.3.89). Catalysed by 5'/3'-nucleotidase: Smed_1168; 5'-nucleotidase: Smed_0705; 5'-nucleotidase / UDP-sugar diphosphatase: Smed_2690.
* Deoxyadenosine => Deoxyinosine. Deoxyadenosine + H2O <=> Deoxyinosine + Ammonia (R02556, EC 3.5.4.4). Catalysed by adenosine deaminase: Smed_3344.
* Deoxyinosine <=> Hypoxanthine. Deoxyinosine + Orthophosphate <=> Hypoxanthine + 2-Deoxy-D-ribose 1-phosphate (R02748, EC 2.4.2.1). Catalysed by purine-nucleoside phosphorylase: Smed_3341.
* AMP <=> Adenine. AMP + Diphosphate <=> Adenine + 5-Phospho-alpha-D-ribose 1-diphosphate (R00190, EC 2.4.2.7). Catalysed by adenine phosphoribosyltransferase: Smed_2270.
* Adenosine <=> Adenine. Adenosine + Orthophosphate <=> Adenine + alpha-D-Ribose 1-phosphate (R01561, EC 2.4.2.1). Catalysed by purine-nucleoside phosphorylase: Smed_3341; purine-nucleoside/S-methyl-5'-thioadenosine phosphorylase / adenosine deaminase: Smed_2254.
* Xanthine => Xanthosine 5'-phosphate. Xanthosine 5'-phosphate + Diphosphate <=> Xanthine + 5-Phospho-alpha-D-ribose 1-diphosphate (R02142, EC 2.4.2.22, 2.4.2.8). Catalysed by hypoxanthine phosphoribosyltransferase: Smed_2541; xanthine phosphoribosyltransferase: Smed_1386.
* Xanthosine 5'-phosphate => Xanthosine. Xanthosine 5'-phosphate + H2O <=> Xanthosine + Orthophosphate (R02719, EC 3.1.3.5). Catalysed by 5'/3'-nucleotidase: Smed_1168; 5'-nucleotidase / UDP-sugar diphosphatase: Smed_2690.
* Xanthosine <=> Xanthine. Xanthosine + Orthophosphate <=> Xanthine + alpha-D-Ribose 1-phosphate (R02297, EC 2.4.2.1). Catalysed by purine-nucleoside phosphorylase: Smed_3341.
* (S)-Allantoin <=> (R)(-)-Allantoin (R03925, EC 5.1.99.3). Catalysed by allantoin racemase: Smed_5785.
* (S)-Ureidoglycine => (S)-Ureidoglycolate. (S)-Ureidoglycine + H2O <=> (S)-Ureidoglycolate + Ammonia (R05554, EC 3.5.3.26). Catalysed by (S)-ureidoglycine aminohydrolase: Smed_4304.
* (S)-Ureidoglycolate <=> Urea + Glyoxylate. (S)-Ureidoglycolate <=> Glyoxylate + Urea (R00776, EC 4.3.2.3). Catalysed by ureidoglycolate lyase: Smed_4491, Smed_4312.
* Urea => HCO3- + Ammonia. Urea + 2 H2O <=> HCO3- + 2 Ammonia (R13420, EC 3.5.1.5). Catalysed by urease subunit alpha: Smed_2383; urease subunit beta: Smed_2386; urease subunit gamma: Smed_2388.
* Carbamoyl phosphate => HCO3- + Ammonia. ATP + Ammonia + HCO3- <=> ADP + Carbamoyl phosphate + H2O (R00150, EC 2.7.2.2). Catalysed by carbamate kinase: Smed_5204.
* ATP => AMP. ATP + H2O <=> AMP + Diphosphate (R00087, EC 3.6.1.9). Catalysed by nucleoside triphosphate diphosphatase: Smed_1097.
* ATP => 3',5'-Cyclic AMP. ATP <=> 3',5'-Cyclic AMP + Diphosphate (R00089, EC 4.6.1.1). Catalysed by adenylate cyclase: Smed_4590, Smed_0057, Smed_0097, Smed_0798, Smed_1763, Smed_2364, Smed_2656, Smed_2756, Smed_3462, Smed_3993, Smed_4273, Smed_5352, Smed_2885, Smed_4896, Smed_3875, Smed_3831, Smed_2780.
* 3',5'-Cyclic AMP => AMP. 3',5'-Cyclic AMP + H2O <=> AMP (R00191, EC 3.1.4.53). Catalysed by 3',5'-cyclic-AMP phosphodiesterase: Smed_0094.
* Guanine => GMP. GMP + Diphosphate <=> Guanine + 5-Phospho-alpha-D-ribose 1-diphosphate (R01229, EC 2.4.2.22, 2.4.2.8). Catalysed by hypoxanthine phosphoribosyltransferase: Smed_2541; xanthine phosphoribosyltransferase: Smed_1386.
* dGTP => dGMP. dGTP + H2O <=> dGMP + Diphosphate (R01855, EC 3.6.1.-). Catalysed by XTP/dITP diphosphohydrolase: Smed_0008.
* dGMP <=> Deoxyguanosine. dGMP + H2O <=> Deoxyguanosine + Orthophosphate (R01968, EC 3.1.3.5, 3.1.3.89). Catalysed by 5'/3'-nucleotidase: Smed_1168; 5'-nucleotidase: Smed_0705; 5'-nucleotidase / UDP-sugar diphosphatase: Smed_2690.
* dGMP <=> dGDP. ATP + dGMP <=> ADP + dGDP (R02090, EC 2.7.4.8). Catalysed by guanylate kinase: Smed_0759.
* N6-Succino-2-amino-2'-deoxyadenylate => dZMP. N6-Succino-2-amino-2'-deoxyadenylate <=> dZMP + Fumarate (R12851, EC 4.3.2.2). Catalysed by adenylosuccinate lyase: Smed_1492.
* dZMP => dZDP. dZMP + ATP <=> dZDP + ADP (R12852, EC 2.7.4.8). Catalysed by guanylate kinase: Smed_0759.
* dZDP => dZTP. dZDP + ATP <=> dZTP + ADP (R12853, EC 2.7.4.6). Catalysed by nucleoside-diphosphate kinase: Smed_0775.
* Deoxyguanosine <=> Guanine. Deoxyguanosine + Orthophosphate <=> Guanine + 2-Deoxy-D-ribose 1-phosphate (R01969, EC 2.4.2.1). Catalysed by purine-nucleoside phosphorylase: Smed_3341.
* dGTP => Deoxyguanosine. dGTP + H2O <=> Deoxyguanosine + Triphosphate (R01856, EC 3.1.5.1). Catalysed by dGTPase: Smed_1157.
* GTP => GMP. GTP + H2O <=> GMP + Diphosphate (R00426, EC 3.6.1.9). Catalysed by nucleoside triphosphate diphosphatase: Smed_1097.
* GTP => Guanosine 3'-diphosphate 5'-triphosphate. ATP + GTP <=> AMP + Guanosine 3'-diphosphate 5'-triphosphate (R00429, EC 2.7.6.5). Catalysed by GTP diphosphokinase / guanosine-3',5'-bis(diphosphate) 3'-diphosphatase: Smed_0677.
* Guanosine 3'-diphosphate 5'-triphosphate <=> Guanosine 3',5'-bis(diphosphate). Guanosine 3'-diphosphate 5'-triphosphate + H2O <=> Guanosine 3',5'-bis(diphosphate) + Orthophosphate (R03409, EC 3.6.1.11, 3.6.1.40). Catalysed by exopolyphosphatase / guanosine-5'-triphosphate,3'-diphosphate pyrophosphatase: Smed_0796, Smed_0372.
* Guanosine 3',5'-bis(diphosphate) <=> GDP. Guanosine 3',5'-bis(diphosphate) + H2O <=> GDP + Diphosphate (R00336, EC 3.1.7.2). Catalysed by GTP diphosphokinase / guanosine-3',5'-bis(diphosphate) 3'-diphosphatase: Smed_0677.
* GTP => 3',5'-Cyclic GMP. GTP <=> 3',5'-Cyclic GMP + Diphosphate (R00434, EC 4.6.1.1). Catalysed by adenylate cyclase: Smed_4590, Smed_0057, Smed_0097, Smed_0798, Smed_1763, Smed_2364, Smed_2656, Smed_2756, Smed_3462, Smed_3993, Smed_4273, Smed_5352, Smed_2885, Smed_4896, Smed_3875, Smed_3831, Smed_2780.
* IDP <=> ITP. ATP + IDP <=> ADP + ITP (R00722, EC 2.7.4.6). Catalysed by nucleoside-diphosphate kinase: Smed_0775.
* ITP => IMP. ITP + H2O <=> IMP + Diphosphate (R00720, EC 3.6.1.66). Catalysed by XTP/dITP diphosphohydrolase: Smed_0008; nucleoside triphosphate diphosphatase: Smed_1097.
* alpha-D-Ribose 1-phosphate <=> D-Ribose 5-phosphate (R01057, EC 5.4.2.2, 5.4.2.7). Catalysed by phosphoglucomutase: Smed_2743; phosphopentomutase: Smed_3345.
* XTP => Xanthosine 5'-phosphate. XTP + H2O <=> Xanthosine 5'-phosphate + Diphosphate (R02720, EC 3.6.1.66). Catalysed by XTP/dITP diphosphohydrolase: Smed_0008.
* dIDP <=> dITP. ATP + dIDP <=> ADP + dITP (R03530, EC 2.7.4.6). Catalysed by nucleoside-diphosphate kinase: Smed_0775.
* dITP => 2'-Deoxyinosine 5'-phosphate. dITP + H2O <=> 2'-Deoxyinosine 5'-phosphate + Diphosphate (R03531, EC 3.6.1.66). Catalysed by XTP/dITP diphosphohydrolase: Smed_0008.
* 2',3'-Cyclic AMP => 3'-AMP. 2',3'-Cyclic AMP + H2O <=> 3'-AMP (R03537, EC 3.1.4.16). Catalysed by 2',3'-cyclic-nucleotide 2'-phosphodiesterase: Smed_2645.
* 3'-AMP => Adenosine. 3'-AMP + H2O <=> Adenosine + Orthophosphate (R01562, EC 3.1.3.6). Catalysed by 5'/3'-nucleotidase: Smed_1168.
* 2',3'-Cyclic GMP => Guanosine 3'-phosphate. 2',3'-Cyclic GMP + H2O <=> Guanosine 3'-phosphate (R05135, EC 3.1.4.16). Catalysed by 2',3'-cyclic-nucleotide 2'-phosphodiesterase: Smed_2645.
* Guanosine 3'-phosphate => Guanosine. Guanosine 3'-phosphate + H2O <=> Guanosine + Orthophosphate (R02148, EC 3.1.3.6). Catalysed by 5'/3'-nucleotidase: Smed_1168.
* Sulfate => Adenylyl sulfate. ATP + Sulfate <=> Diphosphate + Adenylyl sulfate (R00529, EC 2.7.7.4). Catalysed by bifunctional enzyme CysN/CysC: Smed_4560, Smed_6191, Smed_6146; sulfate adenylyltransferase subunit 1: Smed_0557; sulfate adenylyltransferase subunit 2: Smed_4559, Smed_0558, Smed_6192.
* Adenylyl sulfate => 3'-Phosphoadenylyl sulfate. ATP + Adenylyl sulfate <=> ADP + 3'-Phosphoadenylyl sulfate (R00509, EC 2.7.1.25). Catalysed by bifunctional enzyme CysN/CysC: Smed_4560, Smed_6191, Smed_6146.

[Modules complete in this genome]
* De novo purine biosynthesis, PRPP + glutamine => IMP (M00048)
* Adenine ribonucleotide biosynthesis, IMP => ADP,ATP (M00049)
* Guanine ribonucleotide biosynthesis, IMP => GDP,GTP (M00050)
* PRPP biosynthesis, ribose-5P => PRPP (M00005)
* Guanine ribonucleotide degradation, GMP => Urate (M00959)
* Adenine ribonucleotide degradation, AMP => Urate (M00958)
